Pathway: Porphyrin metabolism - Dendronephthya gigantea (soft corals)
KEGG pathway dgt00860
Organism: Dendronephthya gigantea (soft corals) (Eukaryotes > Animals > other Eumetazoa > Cnidarians)
Genes are placed on KEGG's reference pathway by orthology. The organism may not use every step.
Class: Metabolism > Metabolism of cofactors and vitamins

Porphyrins are a group of chemical compounds with the backbone ring structure consisting of four linked pyrrole units. Metal complexes of porphyrins, as well as those of corrinoids with the one-carbon shorter ring structure, play important biological roles. They include iron-containing heme, magnesium-containing chlorophyll, nickel-containing coenzyme F430 and cobalt-containing cobamide (such as vitamin B12 coenzyme) as shown in this map.

Heme biosynthesis, animals and fungi, glycine => heme (module M00868, complete in this genome):
1. Glycine => 5-Aminolevulinate. Succinyl-CoA + Glycine <=> 5-Aminolevulinate + CoA + CO2 (R00830, EC 2.3.1.37). Catalysed by 5-aminolevulinate synthase: 114521902.
2. 5-Aminolevulinate => Porphobilinogen. 2 5-Aminolevulinate <=> Porphobilinogen + 2 H2O (R00036, EC 4.2.1.24). Catalysed by porphobilinogen synthase: 114518906.
3. Porphobilinogen => Hydroxymethylbilane. 4 Porphobilinogen + H2O <=> Hydroxymethylbilane + 4 Ammonia (R00084, EC 2.5.1.61). Catalysed by hydroxymethylbilane synthase: 114528139.
4. Hydroxymethylbilane => Uroporphyrinogen III. Hydroxymethylbilane <=> Uroporphyrinogen III + H2O (R03165, EC 4.2.1.75). Catalysed by uroporphyrinogen-III synthase: 114530240.
5. Uroporphyrinogen III => Coproporphyrinogen III. Uroporphyrinogen III <=> Coproporphyrinogen III + 4 CO2 (R03197, EC 4.1.1.37). Catalysed by uroporphyrinogen decarboxylase: 114536297.
6. Coproporphyrinogen III => Protoporphyrinogen IX. Coproporphyrinogen III + Oxygen <=> Protoporphyrinogen IX + 2 CO2 + 2 H2O (R03220, EC 1.3.3.3). Catalysed by coproporphyrinogen III oxidase: 114523829.
7. Protoporphyrinogen IX => Protoporphyrin. Protoporphyrinogen IX + 3 Oxygen <=> Protoporphyrin + 3 Hydrogen peroxide (R03222, EC 1.3.3.4). Catalysed by protoporphyrinogen/coproporphyrinogen III oxidase: 114536167, 114536841.
8. Protoporphyrin => Heme. Protoporphyrin + Fe2+ <=> Heme + 2 H+ (R00310, EC 4.98.1.1). Catalysed by protoporphyrin/coproporphyrin ferrochelatase: 114521412.

Heme biosynthesis, bacteria, glutamyl-tRNA => coproporphyrin III => heme (module M00926, partly present):
1. L-Glutamyl-tRNA(Glu) => (S)-4-Amino-5-oxopentanoate. Reaction R04109. No gene is listed for this step.
2. (S)-4-Amino-5-oxopentanoate => 5-Aminolevulinate. Reaction R02272. No gene is listed for this step.
3. 5-Aminolevulinate => Porphobilinogen. Reaction R00036 (114518906), as in step 2 of module M00868.
4. Porphobilinogen => Hydroxymethylbilane. Reaction R00084 (114528139), as in step 3 of module M00868.
5. Hydroxymethylbilane => Uroporphyrinogen III. Reaction R03165 (114530240), as in step 4 of module M00868.
6. Uroporphyrinogen III => Coproporphyrinogen III. Reaction R03197 (114536297), as in step 5 of module M00868.
7. Coproporphyrinogen III => Coproporphyrin III. Coproporphyrinogen III + 3 Oxygen <=> Coproporphyrin III + 3 Hydrogen peroxide (R04178, EC 1.3.3.15). Catalysed by protoporphyrinogen/coproporphyrinogen III oxidase: 114536167, 114536841.
8. Coproporphyrin III => Fe-coproporphyrin III. Fe-coproporphyrin III + 2 H+ <=> Coproporphyrin III + Fe2+ (R11329, EC 4.99.1.9). Catalysed by protoporphyrin/coproporphyrin ferrochelatase: 114521412.
9. Fe-coproporphyrin III => Heme. Reaction R11522. No gene is listed for this step.

Further reactions:
  L-Glutamate => L-Glutamyl-tRNA(Glu). tRNA(Glu) + L-Glutamate + ATP <=> L-Glutamyl-tRNA(Glu) + Diphosphate + AMP (R05578, EC 6.1.1.17). Catalysed by bifunctional glutamyl/prolyl-tRNA synthetase: 114517403.
  Cob(II)yrinate a,c diamide => Adenosyl cobyrinate a,c diamide. 2 ATP + 2 Cob(II)yrinate a,c diamide + [Reduced NADPH---hemoprotein reductase] <=> 2 Triphosphate + 2 Adenosyl cobyrinate a,c diamide + [Oxidized NADPH---hemoprotein reductase] (R12184, EC 2.5.1.17). Catalysed by cob(I)alamin adenosyltransferase: 114520608.
  Cob(I)yrinate a,c diamide => Adenosyl cobyrinate a,c diamide. Cob(I)yrinate a,c diamide + ATP <=> Adenosyl cobyrinate a,c diamide + Triphosphate (R05220, EC 2.5.1.17). Catalysed by cob(I)alamin adenosyltransferase: 114520608.
  Uroporphyrinogen I => Coproporphyrinogen I. Uroporphyrinogen I <=> Coproporphyrinogen I + 4 CO2 (R04972, EC 4.1.1.37). Catalysed by uroporphyrinogen decarboxylase: 114536297.
  Fe2+ => Fe3+. Oxygen + 4 Fe2+ + 4 H+ <=> 4 Fe3+ + 2 H2O (R00078, EC 1.16.3.1). Catalysed by ferritin heavy chain: 114524623, 114524624, 114524673; hephaestin: 114532698, 114532794, 114534003; frataxin: 114522614.
  Bilirubin => Bilirubin beta-diglucuronide. 2 UDP-glucuronate + Bilirubin <=> 2 UDP + Bilirubin beta-diglucuronide (R02389, EC 2.4.1.17). Catalysed by glucuronosyltransferase: 114520724, 114520725, 114520726, 114520727, 114520728, 114523554, 114537783, 114537784, 114537939, 114537940.
  Bilirubin beta-diglucuronide => D-Urobilinogen. Bilirubin beta-diglucuronide + 2 H2O + 3 Reduced acceptor <=> D-Urobilinogen + 2 D-Glucuronate + 3 Acceptor (R04979, EC 3.2.1.31). Catalysed by beta-glucuronidase: 114520435.
  Heme => Cytochrome c. Cytochrome c <=> Apocytochrome c + Heme (R02480, EC 4.4.1.17). Catalysed by cytochrome c heme-lyase: 114526350.
  Heme => Heme O. Heme + H2O + trans,trans-Farnesyl diphosphate <=> Heme O + Diphosphate (R07411, EC 2.5.1.141). Catalysed by heme o synthase: 114541718, 114544094.
  Heme O => Heme A. Heme O + H2O + 2 Acceptor <=> Heme A + 2 Reduced acceptor (R07412, EC 1.17.99.9). Catalysed by heme a synthase: 114516076.
  Cob(I)alamin => Cobamide coenzyme. ATP + Cob(I)alamin <=> Triphosphate + Cobamide coenzyme (R01492, EC 2.5.1.17). Catalysed by cob(I)alamin adenosyltransferase: 114520608.
  Cobinamide => Adenosyl cobinamide. ATP + Cobinamide <=> Triphosphate + Adenosyl cobinamide (R07268, EC 2.5.1.17). Catalysed by cob(I)alamin adenosyltransferase: 114520608.

Modules complete in this genome:
  Heme biosynthesis, animals and fungi, glycine => heme (M00868)
